Cell cycle organisation > cell cycle control > regulation > transcription factor (DEL)
Magnolia biondii, MapMan bin assignment (PLAZA 5.0)

Identifier: 13.1.2.3
Parent bin: Cell cycle organisation > cell cycle control > regulation

Genes assigned to this bin (1):
- MBI19_g05225_MAGBIO
